A KEGG organism pathway
Organism: Falco cherrug (Saker falcon) (Eukaryotes > Animals > Birds > Falconiformes)
Projected from a reference pathway through KEGG orthologs, so not all of it need apply to this organism.

## Interactions and regulation (reference wiring, genes placed by orthology)
* DNASE2B indirectly inhibits DNA.
* DNA activates CGAS and DDX41.
* DDX41 activates STING1.
* CGAS induces expression of Cyclic GMP-AMP.
* Cyclic GMP-AMP activates STING1 by binding.
* SAMHD1 indirectly inhibits DNA.
* ADAR indirectly inhibits DNA.
* MAVS indirectly activates NFKB1.
* MAVS binds STING1.
* NFKB1 induces expression of IL6.
* The complex of ZDHHC1 + STING1 activates TBK1 and IKBKE.
* IKBKE binds IRF7.
* IRF7 induces expression of IFNK/102059593 [IFNA].
* TBK1 binds IRF7.
* RIPK1 activates CHUK/IKBKB by phosphorylation.
* CHUK/IKBKB phosphorylates NFKBIA.
* NFKBIA dissociates from NFKB1.
* NFKB1 induces expression of 102046032 [CCL4]/102046204 [CCL4]/102048973 [CCL4] and 102046369 [CCL5].
* NLRP6 activates the complex of RIPK1 + FADD + 102051371 [CASP1] + CASP8.
* CASP8 activates CASP3/CASP7/102050683 [CASP7].
* CASP3/CASP7/102050683 [CASP7] activates GSDME.
* 102051371 [CASP1] activates 102050776 [IL1B] and IL18.

## Genes
* MLKL (102045724): mixed lineage kinase domain-like protein [K08849; EC 2.7.11.1]
* 102046032: C-C motif chemokine 4 homolog [K12964]
* 102046204: C-C motif chemokine 4-like [K12964]
* 102046369: C-C motif chemokine 5-like [K12499]
* CASP7 (102047023): caspase-7 isoform X3 [K04397; EC 3.4.22.60]
* IL6 (102047657): interleukin-6 [K05405]
* CGAS (102047663): LOW QUALITY PROTEIN: cyclic GMP-AMP synthase [K17834; EC 2.7.7.86]
* POLR3F (102047923): DNA-directed RNA polymerase III subunit RPC6 isoform X1 [K03025]
* GSDME (102048683): gasdermin-E isoform X1 [K22146]
* 102048973: C-C motif chemokine 4-like [K12964]
* 102049131: DNA-directed RNA polymerases I and III subunit RPAC2-like [K03020]
* NFKB1 (102049462): nuclear factor NF-kappa-B p105 subunit isoform X1 [K02580]
* ADAR (102049629): LOW QUALITY PROTEIN: double-stranded RNA-specific adenosine deaminase [K12968; EC 3.5.4.37]
* POLR3C (102049999): DNA-directed RNA polymerase III subunit RPC3 [K03023]
* G3BP1 (102050057): ras GTPase-activating protein-binding protein 1 isoform X1 [K17265; EC 5.6.2.5, 5.6.2.3]
* POLR3H (102050113): DNA-directed RNA polymerase III subunit RPC8 [K03022]
* SAMHD1 (102050439): deoxynucleoside triphosphate triphosphohydrolase SAMHD1 [K22544; EC 3.1.5.-]
* IKBKE (102050482): LOW QUALITY PROTEIN: inhibitor of nuclear factor kappa-B kinase subunit epsilon [K07211; EC 2.7.11.10]
* POLR1C (102050512): DNA-directed RNA polymerases I and III subunit RPAC1 [K03027]
* POLR3A (102050603): DNA-directed RNA polymerase III subunit RPC1 isoform X2 [K03018; EC 2.7.7.6]
* 102050683: caspase-3-like [K04397; EC 3.4.22.60]
* 102050776: interleukin-1 receptor antagonist protein [K04519]
* TBK1 (102051211): serine/threonine-protein kinase TBK1 isoform X1 [K05410; EC 2.7.11.10]
* 102051371: caspase-1-like [K01370; EC 3.4.22.36]
* NFKBIA (102051665): NF-kappa-B inhibitor alpha isoform X1 [K04734]
* POLR3G (102052279): DNA-directed RNA polymerase III subunit RPC7 [K03024]
* NLRP6 (102052794): NACHT, LRR and PYD domains-containing protein 6 [K12800]
* STING1 (102053394): LOW QUALITY PROTEIN: stimulator of interferon genes protein [K12654]
* CHUK (102053491): inhibitor of nuclear factor kappa-B kinase subunit alpha isoform X2 [K04467; EC 2.7.11.10]
* POLR3B (102053604): DNA-directed RNA polymerase III subunit RPC2 [K03021; EC 2.7.7.6]
* IL18 (102054449): interleukin-18 [K05482]
* POLR2F (102054477): DNA-directed RNA polymerases I, II, and III subunit RPABC2 [K03014]
* POLR3E (102054522): DNA-directed RNA polymerase III subunit RPC5 isoform X2 [K14721]
* DDX41 (102054734): probable ATP-dependent RNA helicase DDX41 [K13116; EC 5.6.2.7]
* ZDHHC1 (102054747): probable palmitoyltransferase ZDHHC1 isoform X1 [K20027; EC 2.3.1.225]
* FADD (102055286): FAS-associated death domain protein isoform X1 [K02373]
* POLR2E (102056021): DNA-directed RNA polymerases I, II, and III subunit RPABC1 [K03013]
* CASP3 (102056397): caspase-3 [K02187; EC 3.4.22.56]
* MAVS (102057725): mitochondrial antiviral-signaling protein [K12648]
* RIPK1 (102058820): receptor-interacting serine/threonine-protein kinase 1 [K02861; EC 2.7.11.1]
* IKBKB (102058892): inhibitor of nuclear factor kappa-B kinase subunit beta [K07209; EC 2.7.11.10]
* POLR2K (102059545): DNA-directed RNA polymerases I, II, and III subunit RPABC4 [K03009]
* 102059593: interferon omega-1 [K05414]
* DNASE2B (102059822): deoxyribonuclease-2-beta isoform X2 [K01158; EC 3.1.22.1]
* POLR2H (102060193): DNA-directed RNA polymerases I, II, and III subunit RPABC3 isoform X1 [K03016]
* IRF7 (102060208): interferon regulatory factor 7 isoform X1 [K09447]
* CASP8 (106630990): caspase-8 isoform X1 [K04398; EC 3.4.22.61]
* POLR2L (106631408): DNA-directed RNA polymerases I, II, and III subunit RPABC5 [K03007]
* IFNK (114016448): interferon kappa [K05414]

## Compounds on the reference map, across all species
DNA; Cyclic GMP-AMP

Name of this pathway: Cytosolic DNA-sensing pathway - Falco cherrug (Saker falcon)
KEGG pathway fch04623
Class: Organismal Systems > Immune system

Specific families of pattern recognition receptors are responsible for detecting foreign DNA from invading microbes or host cells and generating innate immune responses. DAI is the first identified sensor of cytosolic DNA which activates the IRF and NF-{kappa}B transcription factors, leading to production of type I interferon and other cytokines. The second type of cytoplasmic DNA sensor is AIM2. Upon sensing DNA, AIM2 triggers the assembly of the inflammasome, culminating in interleukin maturation. In addition to these receptors, there is a mechanism to sense foreign DNA, with the host RNA polymerase III converting the DNA into RNA for recognition by the RNA sensor RIG-I. These pathways provide various means to alert the cell.

## Related pathways
* Ubiquitin mediated proteolysis; Apoptosis; Necroptosis; NOD-like receptor signaling pathway; RIG-I-like receptor signaling pathway
